L-leucine biosynthesis in Streptomyces sioyaensis

Class: Amino-acid biosynthesis. Proteins placed by automatic annotation (unreviewed entries).

Sub-pathway: L-leucine from 3-methyl-2-oxobutanoate
Step 1 of 4: 2-isopropylmalate synthase (EC 2.3.3.13). Genes: leuA (EST54_16355, A0A4Q1QW12), leuA (EST54_15265, A0A4Q1R1G3)
  3-methyl-2-oxobutanoate + acetyl-CoA + H2O = (2S)-2-isopropylmalate + CoA + H(+) [RHEA:21524]
Step 2 of 4: 3-isopropylmalate dehydratase (EC 4.2.1.33). Genes: leuC (EST54_22630, A0A4Q1QYK9), leuD (EST54_22635, A0A4Q1R0H0)
  (2R,3S)-3-isopropylmalate = (2S)-2-isopropylmalate [RHEA:32287]
Step 3 of 4: 3-isopropylmalate dehydrogenase (EC 1.1.1.85). Genes: leuB (EST54_17130, A0A4V1NPS9)
  (2R,3S)-3-isopropylmalate + NAD(+) = 4-methyl-2-oxopentanoate + CO2 + NADH [RHEA:32271]
Step 4 of 4: branched-chain-amino-acid transaminase (EC 2.6.1.42). Genes: EST54_17125 (A0A4Q1R2Y2)
  L-isoleucine + 2-oxoglutarate = (S)-3-methyl-2-oxopentanoate + L-glutamate [RHEA:24801]
  L-leucine + 2-oxoglutarate = 4-methyl-2-oxopentanoate + L-glutamate [RHEA:18321]
  L-valine + 2-oxoglutarate = 3-methyl-2-oxobutanoate + L-glutamate [RHEA:24813]
Step 4 of 4: branched-chain-amino-acid transaminase (EC 2.6.1.42). Genes: EST54_19080 (A0A4V1NPL9)
  L-valine + 2-oxoglutarate = 3-methyl-2-oxobutanoate + L-glutamate [RHEA:24813]
  L-leucine + 2-oxoglutarate = 4-methyl-2-oxopentanoate + L-glutamate [RHEA:18321]
  L-isoleucine + 2-oxoglutarate = (S)-3-methyl-2-oxopentanoate + L-glutamate [RHEA:24801]
